EMBL GEMs Amycolatopsis methanolica 239: Tyrosine, Tryptophan, and Phenylalanine Metabolism
Organism: Amycolatopsis methanolica 239
20 reactions and 26 genes.
The model file names no subsystems; reactions are grouped by the subsystem or pathway that their identifiers have in BiGG, VMH, KEGG or MetaCyc, so a group may be only a fragment of its pathway.

reaction | equation | compartment | EC | gene rule | PMID
DDPA: 3-deoxy-D-arabino-heptulosonate 7-phosphate synthetase | D-Erythrose 4-phosphate + H2O + Phosphoenolpyruvate → 2-Dehydro-3-deoxy-D-arabino-heptonate 7-phosphate + Phosphate | cytosol | 2.5.1.54 | WP_017983826.1 or WP_026153352.1 | -
DHQS: 3-dehydroquinate synthase | 2-Dehydro-3-deoxy-D-arabino-heptonate 7-phosphate → 3-Dehydroquinate + Phosphate | cytosol | 4.2.3.4 | WP_017983085.1 | -
DHQTi: 3-dehydroquinate dehydratase, irreversible | 3-Dehydroquinate → 3-Dehydroshikimate + H2O | cytosol | 4.2.1.10 | WP_017983084.1 | -
SHK3Dr: Shikimate dehydrogenase | 3-Dehydroshikimate + H+ + Nicotinamide adenine dinucleotide phosphate - reduced ⇌ Nicotinamide adenine dinucleotide phosphate + Shikimate | cytosol | 1.1.1.282 | WP_081617565.1 | -
SHKK: Shikimate kinase | ATP + Shikimate → ADP + H+ + Shikimate 5-phosphate | cytosol | 2.7.1.71 | WP_017983086.1 | -
PSCVT: 3-phosphoshikimate 1-carboxyvinyltransferase | Phosphoenolpyruvate + Shikimate 5-phosphate ⇌ 5-O-(1-Carboxyvinyl)-3-phosphoshikimate + Phosphate | cytosol | 2.5.1.19 | WP_017982009.1 | -
CHORS: Chorismate synthase | 5-O-(1-Carboxyvinyl)-3-phosphoshikimate → Chorismate + Phosphate | cytosol | 4.2.3.5 | WP_081617709.1 | -
ANS: Anthranilate synthase | Chorismate + L-Glutamine → Anthranilate + L-Glutamate + H+ + Pyruvate | cytosol | 4.1.3.27 | WP_017984009.1 or WP_051079447.1 | -
ANPRT: Anthranilate phosphoribosyltransferase | Anthranilate + 5-Phospho-alpha-D-ribose 1-diphosphate → Diphosphate + N-(5-Phospho-D-ribosyl)anthranilate | cytosol | 2.4.2.18 | WP_017984059.1 | -
PRAIi: Phosphoribosylanthranilate isomerase (irreversible) | N-(5-Phospho-D-ribosyl)anthranilate → 1-(2-Carboxyphenylamino)-1-deoxy-D-ribulose 5-phosphate | cytosol | 5.3.1.24 | WP_017983300.1 or WP_017984015.1 | -
IGPS: Indole-3-glycerol-phosphate synthase | 1-(2-Carboxyphenylamino)-1-deoxy-D-ribulose 5-phosphate + H+ → C'-(3-Indolyl)-glycerol 3-phosphate + CO2 + H2O | cytosol | 4.1.1.48 | WP_017984007.1 | -
TRPS1: Tryptophan synthase (indoleglycerol phosphate) | C'-(3-Indolyl)-glycerol 3-phosphate + L-Serine → Glyceraldehyde 3-phosphate + H2O + L-Tryptophan | cytosol | 4.2.1.20 | WP_017984005.1 and WP_017984006.1 | -
TRPAS2: Tryptophanase (L-tryptophan) | H2O + L-Tryptophan ⇌ Indole + Ammonium + Pyruvate | cytosol | 4.1.99.1 | WP_017983334.1 | -
TRPS2: Tryptophan synthase (indole) | Indole + L-Serine → H2O + L-Tryptophan | cytosol | 4.2.1.20 | WP_017984354.1 or (WP_017984005.1 and WP_017984006.1) | -
TRPS3: Tryptophan synthase (indoleglycerol phosphate) | C'-(3-Indolyl)-glycerol 3-phosphate → Glyceraldehyde 3-phosphate + Indole | cytosol | 4.2.1.20 | WP_017984005.1 and WP_017984006.1 | -
PHETA1: Phenylalanine transaminase | 2-Oxoglutarate + L-Phenylalanine ⇌ L-Glutamate + Phenylpyruvate | cytosol | 2.6.1.9 | WP_017983951.1 or WP_017983952.1 or WP_017986577.1 or WP_017986890.1 or WP_017987761.1 or WP_026153654.1 | -
TYRTA: Tyrosine transaminase | 2-Oxoglutarate + L-Tyrosine ⇌ 3-(4-Hydroxyphenyl)pyruvate + L-Glutamate | cytosol | 2.6.1.1, 2.6.1.5, 2.6.1.57 | WP_017983951.1 or WP_017983952.1 or WP_017986577.1 or WP_017986890.1 or WP_017987761.1 | -
CHORM: Chorismate mutase | Chorismate → Prephenate | cytosol | 5.4.99.5 | - | -
PPND: Prephenate dehydrogenase | Nicotinamide adenine dinucleotide + Prephenate → 3-(4-Hydroxyphenyl)pyruvate + CO2 + Nicotinamide adenine dinucleotide - reduced | cytosol | 1.3.1.12 | WP_017986304.1 | -
PPNDH: Prephenate dehydratase | H+ + Prephenate → CO2 + H2O + Phenylpyruvate | cytosol | 4.2.1.91 | WP_017986158.1 | -

Genes: WP_017984059.1, WP_017984009.1, WP_051079447.1, WP_081617709.1, WP_017983826.1, WP_026153352.1, WP_017983085.1, WP_017983084.1, WP_017984007.1, WP_017983951.1, WP_017983952.1, WP_017986577.1, WP_017986890.1, WP_017987761.1, WP_026153654.1, WP_017986304.1, WP_017986158.1, WP_017983300.1, WP_017984015.1, WP_017982009.1, WP_081617565.1, WP_017983086.1, WP_017983334.1, WP_017984005.1, WP_017984006.1, WP_017984354.1